Lipopolysaccharide biosynthesis - Sulfitobacter alexandrii
KEGG pathway suam00540
Organism: Sulfitobacter alexandrii (Prokaryotes > Bacteria > Alphaproteobacteria > Sulfitobacter)
Projected from a reference pathway through KEGG orthologs, so not all of it need apply to this organism.
Class: Metabolism > Glycan biosynthesis and metabolism

Lipopolysaccharide (LPS) is the major component of the outer membrane of Gram-negative bacteria consisting of three domains: a hydrophobic anchor called lipid A, a non-repeating core oligosaccharide (OS) and a repetitive glycan polymer called O-antigen or O-polysaccharide (O-PS). The enzymes for the biosynthesis of lipid A are well conserved among Gram-negative bacterial species. The core OS connecting lipid A with O-antigen is divided into inner and outer parts. Five core types, K-12 and R1-R4, are identified in Escherichia coli, with the common inner part composed of Kdo (ketodeoxyoctulosonic acid) and Hep (heptose) residues and the outer part made of various sugar residues. O-antigen is the most variable part used for serotyping of pathogenic Escherichia coli, where about 170 types are known. All three domains are involved in toxicity, pathogenicity, antimicrobial resistance and other activities.

KDO2-lipid A biosynthesis, Raetz pathway, LpxL-LpxM type (module M00060, partly present):
(1) UDP-N-acetyl-alpha-D-glucosamine => UDP-3-O-(3-hydroxytetradecanoyl)-N-acetylglucosamine. (3R)-3-Hydroxytetradecanoyl-[acyl-carrier protein] + UDP-N-acetyl-alpha-D-glucosamine <=> Acyl-carrier protein + UDP-3-O-(3-hydroxytetradecanoyl)-N-acetylglucosamine (R04567, EC 2.3.1.129). Catalysed by UDP-N-acetylglucosamine acyltransferase: BOO69_09215.
(2) UDP-3-O-(3-hydroxytetradecanoyl)-N-acetylglucosamine => UDP-3-O-(3-hydroxytetradecanoyl)-D-glucosamine. UDP-3-O-(3-hydroxytetradecanoyl)-N-acetylglucosamine + H2O <=> UDP-3-O-(3-hydroxytetradecanoyl)-D-glucosamine + Acetate (R04587, EC 3.5.1.108). Catalysed by UDP-3-O-[3-hydroxymyristoyl] N-acetylglucosamine deacetylase: BOO69_06250.
(3) UDP-3-O-(3-hydroxytetradecanoyl)-D-glucosamine => UDP-2,3-bis(3-hydroxytetradecanoyl)glucosamine. UDP-3-O-(3-hydroxytetradecanoyl)-D-glucosamine + (3R)-3-Hydroxytetradecanoyl-[acyl-carrier protein] <=> UDP-2,3-bis(3-hydroxytetradecanoyl)glucosamine + Acyl-carrier protein (R04550, EC 2.3.1.191). Catalysed by UDP-3-O-[3-hydroxymyristoyl] glucosamine N-acyltransferase: BOO69_08495.
(4) UDP-2,3-bis(3-hydroxytetradecanoyl)glucosamine => Lipid X. UDP-2,3-bis(3-hydroxytetradecanoyl)glucosamine + H2O <=> UMP + Lipid X (R04549, EC 3.6.1.54). Catalysed by UDP-2,3-diacylglucosamine hydrolase: BOO69_09210.
(5) UDP-2,3-bis(3-hydroxytetradecanoyl)glucosamine + Lipid X => Lipid A disaccharide. UDP-2,3-bis(3-hydroxytetradecanoyl)glucosamine + Lipid X <=> UDP + Lipid A disaccharide (R04606, EC 2.4.1.182). Catalysed by lipid-A-disaccharide synthase: BOO69_09205.
(6) Lipid A disaccharide => 2,3,2'3'-Tetrakis(3-hydroxytetradecanoyl)-D-glucosaminyl-1,6-beta-D-glucosamine 1,4'-bisphosphate. ATP + Lipid A disaccharide <=> ADP + 2,3,2'3'-Tetrakis(3-hydroxytetradecanoyl)-D-glucosaminyl-1,6-beta-D-glucosamine 1,4'-bisphosphate (R04657, EC 2.7.1.130). Catalysed by tetraacyldisaccharide 4'-kinase: BOO69_16775.
(7) 2,3,2'3'-Tetrakis(3-hydroxytetradecanoyl)-D-glucosaminyl-1,6-beta-D-glucosamine 1,4'-bisphosphate => 3-Deoxy-D-manno-octulosonyl-lipid IV(A). 2,3,2'3'-Tetrakis(3-hydroxytetradecanoyl)-D-glucosaminyl-1,6-beta-D-glucosamine 1,4'-bisphosphate + CMP-3-deoxy-D-manno-octulosonate <=> 3-Deoxy-D-manno-octulosonyl-lipid IV(A) + CMP (R04658, EC 2.4.99.12). Catalysed by 3-deoxy-D-manno-octulosonic-acid transferase: BOO69_06475, BOO69_16770.
(8) 3-Deoxy-D-manno-octulosonyl-lipid IV(A) => KDO2-lipid IVA. 3-Deoxy-D-manno-octulosonyl-lipid IV(A) + CMP-3-deoxy-D-manno-octulosonate <=> KDO2-lipid IVA + CMP (R05074, EC 2.4.99.13). Catalysed by 3-deoxy-D-manno-octulosonic-acid transferase: BOO69_06475, BOO69_16770.
(9) KDO2-lipid IVA => Lauroyl-KDO2-lipid IV(A). Dodecanoyl-[acyl-carrier protein] + KDO2-lipid IVA <=> Lauroyl-KDO2-lipid IV(A) + Acyl-carrier protein (R05146, EC 2.3.1.241). Catalysed by Kdo2-lipid IVA lauroyltransferase/acyltransferase: BOO69_11455.
(10) Lauroyl-KDO2-lipid IV(A) => KDO2-lipid A. Reaction R05075. No gene is listed for this step.

Further reactions:
Octadecanoyl-[acyl-carrier protein] + H. pylori KDO2-lipid IVA <=> Stearoyl-KDO2-lipid IVA + Acyl-carrier protein (R12193, EC 2.3.1.-). Catalysed by Kdo2-lipid IVA lauroyltransferase/acyltransferase: BOO69_11455.
3-Deoxy-D-manno-octulosonyl-lipid IV(A) + CMP-3-deoxy-D-manno-octulosonate <=> Di[3-deoxy-D-manno-octulosonyl]-lipid IV(A) + CMP (R06285, EC 2.4.99.13). Catalysed by 3-deoxy-D-manno-octulosonic-acid transferase: BOO69_06475, BOO69_16770.

Other genes on the map:
BOO69_08480: phosphatidylethanolamine--Kdo2-lipid
